naringenin C-glucosylation

Organism: Glycine max
Source: SoyCyc table of 20230103 (computationally predicted pathway/genome database)

Reactions in order:
1. (2S)-naringenin + a reduced [NADPH-hemoprotein reductase] + dioxygen => 2-hydroxynaringenin + an oxidized [NADPH-hemoprotein reductase] + H2O + H+ (EC 1.14.14.162; RXN-14069)
   no enzyme is linked to this step in the database
2. 2-hydroxynaringenin <=> dibenzoylmethane (RXN-11684; spontaneous)
3. UDP-α-D-glucose + dibenzoylmethane => 3-C-glucosyl-2,4,4',6-tetrahydroxydibenzoylmethane + UDP + H+ (EC 2.4.1.360; RXN-11685)
   enzyme: 2,4,4',6-tetrahydroxydibenzoylmethane 3-C-glucosyltransferase, encoded by Glyma.09G162400, Glyma.16G212000
4. 3-C-glucosyl-2,4,4',6-tetrahydroxydibenzoylmethane => vitexin + H2O (EC 4.2.1.M14; RXN-11686)
   no enzyme is linked to this step in the database
5. 3-C-glucosyl-2,4,4',6-tetrahydroxydibenzoylmethane => isovitexin + H2O (EC 4.2.1.M14; RXN-14076)
   no enzyme is linked to this step in the database
   follows step 3
6. 3-C-glucosyl-2,4,4',6-tetrahydroxydibenzoylmethane <=> 6-C-glucosyl-2-hydroxynaringenin (RXN-18753; spontaneous)
   follows step 3

Genes (2): Glyma.09G162400, Glyma.16G212000

Identifier: PWY-6602
Synonyms: vitexin and isovitexin biosynthesis
Pathway class: Flavanone Biosynthesis
Expected taxonomic range: Viridiplantae
Expected taxonomic range: Viridiplantae
References: PMID 20647377, 19411659

Summary (from the reference record of this pathway):
C-glycosylflavanones are widely present as secondary metabolites in plants. The sugars are attached directly to the flavonoid skeleton. This makes such flavonoids resistant to acid hydrolysis. The accumulation of C-glycosylflavones has been used by taxonomists in chemosystematics studies of certain families like Compositae. C-glycosyl flavones have been isolated from a number of plant sources; flavoayamenin and luteoayamenin from petals of Iris nertshinskia, and swertisin and swertiajaponin. In cereals, the C-glycosylflavones are involved in several important physiological functions including plant defense and are also valuable as nutritive components [PMID 20647377]. These phytocompounds have been shown to have several useful metabolic benefits as antioxidants, in cereals they are usually localized in the bran which is not consumed, therefore to metabolically engineer these useful compounds into the endosperm tissue (the consumed portion) it is necessary to know the biochemical machinery underlying the biosynthesis of these compounds [PMID 19411659]. C-glycosylation is suggested to occur much earlier than O-glycosylation of flavonoid biosynthesis, in which the glycosylation occurs only at the terminal stages. In cereals the C-glycosylation is carried out in concert by the CGT and a dehydratase which act on the 2-hydroxyflavonones. This is an alternate route for the production of flavonoid metabolites [PMID 19411659]
